MapMan bin: Cellular respiration > oxidative phosphorylation > NADH dehydrogenase complex > non-core modules
Species: Manihot esculenta
Database: MapMan bin assignment (MapMan store resource 540)
Identifier: 2.4.1.4
Parent bin: Cellular respiration > oxidative phosphorylation > NADH dehydrogenase complex
Child terms with annotated genes: Cellular respiration > oxidative phosphorylation > NADH dehydrogenase complex > non-core modules > alpha subcomplex (19); Cellular respiration > oxidative phosphorylation > NADH dehydrogenase complex > non-core modules > carbonic anhydrase module (5); Cellular respiration > oxidative phosphorylation > NADH dehydrogenase complex > non-core modules > component C1-Ferredoxin (2); Cellular respiration > oxidative phosphorylation > NADH dehydrogenase complex > non-core modules > beta subcomplex (20); Cellular respiration > oxidative phosphorylation > NADH dehydrogenase complex > non-core modules > component NDUFS4/18kDa (3); Cellular respiration > oxidative phosphorylation > NADH dehydrogenase complex > non-core modules > component NDUFS5/15kDa (2); Cellular respiration > oxidative phosphorylation > NADH dehydrogenase complex > non-core modules > component NDUFS6/13kDa (1); Cellular respiration > oxidative phosphorylation > NADH dehydrogenase complex > non-core modules > component NDUFC1/KFYI (2); Cellular respiration > oxidative phosphorylation > NADH dehydrogenase complex > non-core modules > component NDUFC2/B14.5b (1); Cellular respiration > oxidative phosphorylation > NADH dehydrogenase complex > non-core modules > component P1 (2); Cellular respiration > oxidative phosphorylation > NADH dehydrogenase complex > non-core modules > component P2 (1)

Cellular respiration > oxidative phosphorylation > NADH dehydrogenase complex > non-core modules > alpha subcomplex (19):
LOC110599960, LOC110601650, LOC110602464, LOC110610379, LOC110610512, LOC110613174, LOC110618080, LOC110618303, LOC110620353, LOC110621256, LOC110621342, LOC110621629, LOC110622847, LOC110625927, LOC110628631, LOC110629079, LOC122723639, LOC122724679, manes.01g244800

Cellular respiration > oxidative phosphorylation > NADH dehydrogenase complex > non-core modules > carbonic anhydrase module (5):
- LOC110600402 (gamma carbonic anhydrase-like 2, mitochondrial)
- LOC110606666 (gamma carbonic anhydrase 1, mitochondrial)
- LOC110615758 (gamma carbonic anhydrase 1, mitochondrial)
- LOC110618069 (gamma carbonic anhydrase-like 2, mitochondrial)
- LOC110621266 (gamma carbonic anhydrase 1, mitochondrial)

Cellular respiration > oxidative phosphorylation > NADH dehydrogenase complex > non-core modules > component C1-Ferredoxin (2):
LOC110628093 LOC110629397

Cellular respiration > oxidative phosphorylation > NADH dehydrogenase complex > non-core modules > beta subcomplex (20):
LOC110600701, LOC110604531, LOC110609220, LOC110613449, LOC110614390, LOC110614727, LOC110617089, LOC110617428, LOC110620308, LOC110621915, LOC110625912, LOC110626388, LOC110627792, LOC110629002, LOC110629557, LOC122721749, LOC122723432, manes.06g013700, manes.09g078600, manes.14g164300

Cellular respiration > oxidative phosphorylation > NADH dehydrogenase complex > non-core modules > component NDUFS4/18kDa (3):
LOC110616057, manes.12g115200, LOC110630573

Cellular respiration > oxidative phosphorylation > NADH dehydrogenase complex > non-core modules > component NDUFS5/15kDa (2):
- LOC110612588 (NADH dehydrogenase [ubiquinone] iron-sulfur protein 5-B)
- LOC110614768 (NADH dehydrogenase [ubiquinone] iron-sulfur protein 5-B)

Cellular respiration > oxidative phosphorylation > NADH dehydrogenase complex > non-core modules > component NDUFS6/13kDa (1):
- LOC110622827 (NADH dehydrogenase [ubiquinone] iron-sulfur protein 6, mitochondrial)

Cellular respiration > oxidative phosphorylation > NADH dehydrogenase complex > non-core modules > component NDUFC1/KFYI (2):
LOC110614616 LOC110615711

Cellular respiration > oxidative phosphorylation > NADH dehydrogenase complex > non-core modules > component NDUFC2/B14.5b (1):
LOC110610527

Cellular respiration > oxidative phosphorylation > NADH dehydrogenase complex > non-core modules > component P1 (2):
LOC110630021 manes.12g011400

Cellular respiration > oxidative phosphorylation > NADH dehydrogenase complex > non-core modules > component P2 (1):
LOC110613664
